# Pyruvate metabolism - Duncaniella sp. B8
KEGG pathway dun00620
Organism: Duncaniella sp. B8 (Prokaryotes > Bacteria > Bacteroidota > Duncaniella)
Genes are placed on KEGG's reference pathway by orthology. The organism may not use every step.
Class: Metabolism > Carbohydrate metabolism

## Pyruvate oxidation, pyruvate => acetyl-CoA (module M00307, complete in this genome)
1) Pyruvate + Thiamin diphosphate => 2-(alpha-Hydroxyethyl)thiamine diphosphate. Reaction R00014. No gene is listed for this step.
2) 2-(alpha-Hydroxyethyl)thiamine diphosphate + Enzyme N6-(lipoyl)lysine => [Dihydrolipoyllysine-residue acetyltransferase] S-acetyldihydrolipoyllysine + Thiamin diphosphate. Reaction R03270. No gene is listed for this step.
3) [Dihydrolipoyllysine-residue acetyltransferase] S-acetyldihydrolipoyllysine <=> Acetyl-CoA + Enzyme N6-(dihydrolipoyl)lysine. Reaction R02569. No gene is listed for this step.
- Alternative to steps 1-3: Pyruvate => Acetyl-CoA. Pyruvate + CoA + NAD+ <=> Acetyl-CoA + CO2 + NADH + H+ (R00209, EC 1.2.1.104). Catalysed by dihydrolipoyl dehydrogenase: lpdA (FDZ78_14065). Alternatively: 2 Reduced ferredoxin + Acetyl-CoA + CO2 + 2 H+ <=> 2 Oxidized ferredoxin + Pyruvate + CoA (R01196, EC 1.2.7.1, 1.2.7.11). Catalysed by 2-oxoglutarate/2-oxoacid ferredoxin oxidoreductase subunit alpha: vorB (FDZ78_04370), FDZ78_05945; 2-oxoglutarate/2-oxoacid ferredoxin oxidoreductase subunit beta: FDZ78_04375, FDZ78_05940; pyruvate-ferredoxin/flavodoxin oxidoreductase: nifJ (FDZ78_06610), nifJ (FDZ78_00950). Alternatively: Pyruvate + CoA + Oxidized flavodoxin <=> Acetyl-CoA + CO2 + Reduced flavodoxin (R10866, EC 1.2.8.1). Catalysed by pyruvate-ferredoxin/flavodoxin oxidoreductase: nifJ.
4) Enzyme N6-(dihydrolipoyl)lysine <=> Enzyme N6-(lipoyl)lysine. Enzyme N6-(dihydrolipoyl)lysine + NAD+ <=> Enzyme N6-(lipoyl)lysine + NADH + H+ (R07618, EC 1.8.1.4). Catalysed by dihydrolipoyl dehydrogenase: lpdA.

## Phosphate acetyltransferase-acetate kinase pathway, acetyl-CoA => acetate (module M00579, complete in this genome)
1) Acetyl-CoA <=> Acetyl phosphate. Acetyl-CoA + Orthophosphate <=> CoA + Acetyl phosphate (R00230, EC 2.3.1.8). Catalysed by phosphate acetyltransferase: pta (FDZ78_00775).
2) Acetyl phosphate <=> Acetate. ATP + Acetate <=> ADP + Acetyl phosphate (R00315, EC 2.7.2.1). Catalysed by acetate kinase: FDZ78_00780.

## CAM (Crassulacean acid metabolism), light (module M00169, complete in this genome)
1) (S)-Malate <=> Pyruvate + CO2. (S)-Malate + NADP+ <=> Pyruvate + CO2 + NADPH + H+ (R00216, EC 1.1.1.40). Catalysed by malate dehydrogenase (oxaloacetate-decarboxylating)(NADP+): FDZ78_05280.
2) Pyruvate <=> Phosphoenolpyruvate. ATP + Pyruvate + Orthophosphate <=> AMP + Phosphoenolpyruvate + Diphosphate (R00206, EC 2.7.9.1). Catalysed by pyruvate, orthophosphate dikinase: FDZ78_11800.

## Further reactions
- Oxaloacetate <=> (S)-Malate. (S)-Malate + NAD+ <=> Oxaloacetate + NADH + H+ (R00342, EC 1.1.1.37). Catalysed by malate dehydrogenase: FDZ78_06660, FDZ78_01845.
- Phosphoenolpyruvate => Pyruvate. ATP + Pyruvate <=> ADP + Phosphoenolpyruvate (R00200, EC 2.7.1.40). Catalysed by pyruvate kinase: pyk (FDZ78_08465).
- Pyruvate => Oxaloacetate. ATP + Pyruvate + HCO3- <=> ADP + Orthophosphate + Oxaloacetate (R00344, EC 6.4.1.1). Catalysed by pyruvate carboxylase subunit B: FDZ78_01415.
- Acetyl-CoA => alpha-Isopropylmalate. alpha-Isopropylmalate + CoA <=> Acetyl-CoA + 3-Methyl-2-oxobutanoic acid + H2O (R01213, EC 2.3.3.13). Catalysed by 2-isopropylmalate synthase: FDZ78_08650.
- Oxaloacetate <=> Phosphoenolpyruvate. ATP + Oxaloacetate <=> ADP + Phosphoenolpyruvate + CO2 (R00341, EC 4.1.1.49). Catalysed by phosphoenolpyruvate carboxykinase (ATP): pckA (FDZ78_06685).
- Phosphoenolpyruvate => Pyruvate. Nucleoside triphosphate + Pyruvate <=> NDP + Phosphoenolpyruvate (R02320, EC 2.7.1.40). Catalysed by pyruvate kinase: pyk.
- Oxaloacetate => Pyruvate. Oxaloacetate + 2 Sodium cation <=> Pyruvate + CO2 + 2 Sodium cation (R12212, EC 7.2.4.2). Catalysed by carboxybiotin decarboxylase: FDZ78_08555.
- (S)-Malate <=> Fumarate. (S)-Malate <=> Fumarate + H2O (R01082, EC 4.2.1.2). Catalysed by fumarate hydratase, class I: FDZ78_14125.
- (R)-S-Lactoylglutathione => (R)-Lactate. (R)-S-Lactoylglutathione + H2O <=> Glutathione + (R)-Lactate (R01736, EC 3.1.2.6). Catalysed by hydroxyacylglutathione hydrolase: FDZ78_01420.

## Modules complete in this genome
- Phosphate acetyltransferase-acetate kinase pathway, acetyl-CoA => acetate (M00579)
- Pyruvate oxidation, pyruvate => acetyl-CoA (M00307)
- CAM (Crassulacean acid metabolism), light (M00169)
